IMP biosynthesis via de novo pathway in Catalinimonas alkaloidigena

Class: Purine metabolism. Proteins placed by automatic annotation (unreviewed entries).

Sub-pathway: IMP from 5-formamido-1-(5-phospho-D-ribosyl)imidazole-4-carboxamide
Step 1 of 1: IMP cyclohydrolase (EC 3.5.4.10); phosphoribosylaminoimidazolecarboxamide formyltransferase (EC 2.1.2.3). Genes: purH (SAMN05421823_108135, A0A1G9MZL9)
  IMP + H2O = 5-formamido-1-(5-phospho-D-ribosyl)imidazole-4-carboxamide [RHEA:18445]
  (6R)-10-formyltetrahydrofolate + 5-amino-1-(5-phospho-beta-D-ribosyl)imidazole-4-carboxamide = 5-formamido-1-(5-phospho-D-ribosyl)imidazole-4-carboxamide + (6S)-5,6,7,8-tetrahydrofolate [RHEA:22192]

Sub-pathway: N(1)-(5-phospho-D-ribosyl)glycinamide from 5-phospho-alpha-D-ribose 1-diphosphate
Step 2 of 2: phosphoribosylamine--glycine ligase (EC 6.3.4.13). Genes: purD (SAMN05421823_109236, A0A1G9PLW5)
  5-phospho-beta-D-ribosylamine + glycine + ATP = N(1)-(5-phospho-beta-D-ribosyl)glycinamide + ADP + phosphate + H(+) [RHEA:17453]

Sub-pathway: N(2)-formyl-N(1)-(5-phospho-D-ribosyl)glycinamide from N(1)-(5-phospho-D-ribosyl)glycinamide (10-formyl THF route)
Step 1 of 1: phosphoribosylglycinamide formyltransferase 1 (EC 2.1.2.2). Genes: SAMN05421823_108136 (A0A1G9N0P1)
  N(1)-(5-phospho-beta-D-ribosyl)glycinamide + (6R)-10-formyltetrahydrofolate = N(2)-formyl-N(1)-(5-phospho-beta-D-ribosyl)glycinamide + (6S)-5,6,7,8-tetrahydrofolate + H(+) [RHEA:15053]

Sub-pathway: 5-amino-1-(5-phospho-D-ribosyl)imidazole from N(2)-formyl-N(1)-(5-phospho-D-ribosyl)glycinamide
Step 1 of 2: phosphoribosylformylglycinamidine synthase (EC 6.3.5.3). Genes: purL (SAMN05421823_107198, A0A1G9LYY9), purS (SAMN05421823_107233, A0A1G9M1H7)
  N(2)-formyl-N(1)-(5-phospho-beta-D-ribosyl)glycinamide + L-glutamine + ATP + H2O = 2-formamido-N(1)-(5-O-phospho-beta-D-ribosyl)acetamidine + L-glutamate + ADP + phosphate + H(+) [RHEA:17129]
Step 1 of 2: phosphoribosylformylglycinamidine synthase (EC 6.3.5.3); glutaminase (EC 3.5.1.2). Genes: purQ (SAMN05421823_107238, A0A1G9M1W5)
  N(2)-formyl-N(1)-(5-phospho-beta-D-ribosyl)glycinamide + L-glutamine + ATP + H2O = 2-formamido-N(1)-(5-O-phospho-beta-D-ribosyl)acetamidine + L-glutamate + ADP + phosphate + H(+) [RHEA:17129]
  L-glutamine + H2O = L-glutamate + NH4(+) [RHEA:15889]
Step 2 of 2: phosphoribosylformylglycinamidine cyclo-ligase (EC 6.3.3.1). Genes: SAMN05421823_107160 (A0A1G9LTV8)
  2-formamido-N(1)-(5-O-phospho-beta-D-ribosyl)acetamidine + ATP = 5-amino-1-(5-phospho-beta-D-ribosyl)imidazole + ADP + phosphate + H(+) [RHEA:23032]

Sub-pathway: 5-amino-1-(5-phospho-D-ribosyl)imidazole-4-carboxylate from 5-amino-1-(5-phospho-D-ribosyl)imidazole (N5-CAIR route)
Step 1 of 2: 5-(carboxyamino)imidazole ribonucleotide synthase (EC 6.3.4.18). Genes: purK (SAMN05421823_10828, A0A1G9MNZ9)
  5-amino-1-(5-phospho-beta-D-ribosyl)imidazole + hydrogencarbonate + ATP = 5-carboxyamino-1-(5-phospho-D-ribosyl)imidazole + ADP + phosphate + 2 H(+) [RHEA:19317]
Step 2 of 2: 5-(carboxyamino)imidazole ribonucleotide mutase (EC 5.4.99.18). Genes: purE (SAMN05421823_10829, A0A1G9MN21)
  5-carboxyamino-1-(5-phospho-D-ribosyl)imidazole + H(+) = 5-amino-1-(5-phospho-D-ribosyl)imidazole-4-carboxylate [RHEA:13193]

Sub-pathway: 5-amino-1-(5-phospho-D-ribosyl)imidazole-4-carboxamide from 5-amino-1-(5-phospho-D-ribosyl)imidazole-4-carboxylate
Step 1 of 2: phosphoribosylaminoimidazolesuccinocarboxamide synthase (EC 6.3.2.6). Genes: purC (SAMN05421823_10272, A0A1G8ZUR4)
  5-amino-1-(5-phospho-D-ribosyl)imidazole-4-carboxylate + L-aspartate + ATP = (2S)-2-[5-amino-1-(5-phospho-beta-D-ribosyl)imidazole-4-carboxamido]succinate + ADP + phosphate + 2 H(+) [RHEA:22628]
Step 2 of 2: adenylosuccinate lyase (EC 4.3.2.2). Genes: SAMN05421823_11754 (A0A1G9URT8)
  (2S)-2-[5-amino-1-(5-phospho-beta-D-ribosyl)imidazole-4-carboxamido]succinate = 5-amino-1-(5-phospho-beta-D-ribosyl)imidazole-4-carboxamide + fumarate [RHEA:23920]
  N(6)-(1,2-dicarboxyethyl)-AMP = fumarate + AMP [RHEA:16853]

Sub-pathway: formate from 10-formyl-5,6,7,8-tetrahydrofolate
Step 1 of 1: formyltetrahydrofolate deformylase (EC 3.5.1.10). Genes: purU (SAMN05421823_11133, A0A1G9R4G5)
  (6R)-10-formyltetrahydrofolate + H2O = (6S)-5,6,7,8-tetrahydrofolate + formate + H(+) [RHEA:19833]
